Protoporphyrin-IX biosynthesis in Streptomyces ficellus

Class: Porphyrin-containing compound metabolism. Proteins placed by automatic annotation (unreviewed entries).

Sub-pathway: 5-aminolevulinate from L-glutamyl-tRNA(Glu)
Step 1 of 2: glutamyl-tRNA reductase (EC 1.2.1.70). Genes: hemA (EIZ62_13865, A0A6I6FGL8)
  (S)-4-amino-5-oxopentanoate + tRNA(Glu) + NADP(+) = L-glutamyl-tRNA(Glu) + NADPH + H(+) [RHEA:12344]
Step 2 of 2: glutamate-1-semialdehyde 2,1-aminomutase (EC 5.4.3.8). Genes: hemL (EIZ62_13740, A0A6I6FK50)
  (S)-4-amino-5-oxopentanoate = 5-aminolevulinate [RHEA:14265]

Sub-pathway: coproporphyrinogen-III from 5-aminolevulinate
Step 1 of 4: porphobilinogen synthase (EC 4.2.1.24). Genes: hemB (EIZ62_13850, A0A6I6FK70)
  2 5-aminolevulinate = porphobilinogen + 2 H2O + H(+) [RHEA:24064]
Step 4 of 4: uroporphyrinogen decarboxylase (EC 4.1.1.37). Genes: hemE (EIZ62_06670, A0A6I6F4Z9)
  uroporphyrinogen III + 4 H(+) = coproporphyrinogen III + 4 CO2 [RHEA:19865]
